Organism: Rufibacter latericius. Proteins placed by automatic annotation (unreviewed entries).

Sub-pathway: UDP-alpha-D-glucuronate from UDP-alpha-D-glucose
Step 1 of 1: UDP-glucose 6-dehydrogenase (EC 1.1.1.22). Genes: EFB08_12990 (A0A3M9MJS4), EFB08_13005 (A0A3M9MKM9)
  UDP-alpha-D-glucose + 2 NAD(+) + H2O = UDP-alpha-D-glucuronate + 2 NADH + 3 H(+) [RHEA:23596]

Pathway: UDP-alpha-D-glucuronate biosynthesis (nucleotide-sugar biosynthesis) in Rufibacter latericius.
